MapMan bin: Vesicle trafficking > multi-pathway trafficking regulation > vesicle tethering > GARP/EARP complexes > EARP-specific component Syndetin-like
Species: Lotus japonicus
Database: MapMan bin assignment (MapMan store resource 543)
Identifier: 22.5.2.8.5
Parent bin: Vesicle trafficking > multi-pathway trafficking regulation > vesicle tethering > GARP/EARP complexes

Genes assigned to this bin (1):
- lotjagi3g1v0482400
